Organism: Alcaligenes faecalis ZD02, genome GCF_000967305.2 (Betaproteobacteria); 3 of 6 orthologous groups of one pathway present.

- PpsA, Phosphoenolpyruvate synthase/pyruvate phosphate dikinase (COG0574; EC 2.7.9.1;EC 2.7.9.2): UZ73_RS00355 (WP_045929895.1, 788 aa)
  pyruvate + phosphate + ATP = phosphoenolpyruvate + AMP + diphosphate + H(+); pyruvate + ATP + H2O = phosphoenolpyruvate + AMP + phosphate + 2 H(+)
- Fbp, Fructose-1,6-bisphosphatase (COG0158; EC 3.1.3.11): UZ73_RS02895 (WP_045930188.1, 341 aa)
  beta-D-fructose 1,6-bisphosphate + H2O = beta-D-fructose 6-phosphate + phosphate
- SuhB, Archaeal fructose-1,6-bisphosphatase (COG0483; EC 3.1.3.11): UZ73_RS05810 (WP_042483955.1, 263 aa), UZ73_RS06625 (WP_045930957.1, 287 aa)
  beta-D-fructose 1,6-bisphosphate + H2O = beta-D-fructose 6-phosphate + phosphate
Not found in this genome: PckA (COG1866), PckG (COG1274), FbpC (COG3855)

Pathway or system: Gluconeogenesis.
